Organism: Lolium perenne
Source: MapMan bin assignment (PLAZA 5.0)

Genes assigned to this bin (2):
- V3.Lp_chr3_0G20012
- V3.Lp_chr4_0G12616

MapMan bin: Cellular respiration > tricarboxylic acid cycle > succinate dehydrogenase complex > assembly > flavinylation factor (SDHAF2)
Identifier: 2.3.6.2.1
Parent bin: Cellular respiration > tricarboxylic acid cycle > succinate dehydrogenase complex > assembly
